Pathway: Aminoacyl-tRNA biosynthesis - Methanothermobacter thermautotrophicus
KEGG pathway mth00970
Organism: Methanothermobacter thermautotrophicus (Prokaryotes > Archaea > Methanobacteriota > Methanothermobacter)
The steps and any description are KEGG's general ones. This genome's genes are matched to them by orthology.
Class: Genetic Information Processing > Translation

## Reactions
- L-Asparaginyl-tRNA(Asn) => L-Aspartyl-tRNA(Asn). L-Asparaginyl-tRNA(Asn) + L-Glutamate + Orthophosphate + ADP <=> L-Aspartyl-tRNA(Asn) + L-Glutamine + ATP + H2O (R04212, EC 6.3.5.6). Catalysed by aspartyl-tRNA(Asn)/glutamyl-tRNA(Gln) amidotransferase subunit A: MTH_1496; aspartyl-tRNA(Asn)/glutamyl-tRNA(Gln) amidotransferase subunit B: MTH_1280; aspartyl-tRNA(Asn)/glutamyl-tRNA(Gln) amidotransferase subunit C: MTH_415.
- Glutaminyl-tRNA => L-Glutamyl-tRNA(Gln). Glutaminyl-tRNA + L-Glutamate + Orthophosphate + ADP <=> L-Glutamyl-tRNA(Gln) + L-Glutamine + ATP + H2O (R03905, EC 6.3.5.7). Catalysed by aspartyl-tRNA(Asn)/glutamyl-tRNA(Gln) amidotransferase subunit A: MTH_1496; aspartyl-tRNA(Asn)/glutamyl-tRNA(Gln) amidotransferase subunit B: MTH_1280; aspartyl-tRNA(Asn)/glutamyl-tRNA(Gln) amidotransferase subunit C: MTH_415.
- L-Glutamate => L-Glutamyl-tRNA(Glu). tRNA(Glu) + L-Glutamate + ATP <=> L-Glutamyl-tRNA(Glu) + Diphosphate + AMP (R05578, EC 6.1.1.17). Catalysed by glutamyl-tRNA synthetase: MTH_51.

## Other genes on the map
- MTH_1754: tRNA-Ala [K14218]
- MTH_1889: tRNA-Ala [K14218]
- MTH_780: tRNA-Ala [K14218]
- MTH_1303: tRNA-Arg [K14219]
- MTH_1304: tRNA-Arg [K14219]
- MTH_1344: tRNA-Arg [K14219]
- MTH_1527: tRNA-Arg [K14219]
- MTH_1276: tRNA-Asn [K14220]
- MTH_1046: tRNA-Asp [K14221]
- MTH_1269: tRNA-Cys [K14222]
- MTH_945: tRNA-Gln [K14223]
- MTH_946: tRNA-Gln [K14223]
- MTH_1274: tRNA-Glu [K14224]
- MTH_790: tRNA-Gly [K14225]
- MTH_791: tRNA-Gly [K14225]
- MTH_1272: tRNA-His [K14226]
- MTH_1662: tRNA-Ile [K14227]
- MTH_1273: tRNA-Leu [K14228]
- MTH_1720: tRNA-Leu [K14228]
- MTH_638: tRNA-Leu [K14228]
- MTH_1047: tRNA-Lys [K14229]
- MTH_1275: tRNA-Met [K14230]
- MTH_1293: tRNA-Met [K14230]
- MTH_1572: tRNA-Met [K14230]
- MTH_825: tRNA-Phe [K14231]
- MTH_1044: tRNA-Pro [K14232]
- MTH_1060: tRNA-Ser [K14233]
- MTH_1061: tRNA-Ser [K14233]
- MTH_1887: tRNA-Ser [K14233]
- MTH_33: tRNA-Ser [K14233]
- MTH_1043: tRNA-Thr [K14234]
- MTH_1721: tRNA-Thr [K14234]
- MTH_750: tRNA-Thr [K14234]
- MTH_1268: tRNA-Trp [K14235]
- MTH_1045: tRNA-Tyr [K14236]
- MTH_1431: tRNA-Val [K14237]
- MTH_1432: tRNA-Val [K14237]
- MTH_824: tRNA-Val [K14237]

## Compounds on the reference map, across all species
L-Glutamate; Glycine; L-Alanine; L-Lysine; L-Aspartate; L-Arginine; L-Glutamine; L-Serine; L-Methionine; L-Tryptophan; L-Phenylalanine; L-Tyrosine; L-Cysteine; Tetrahydrofolate; L-Leucine; L-Histidine; L-Proline; L-Asparagine; L-Valine; L-Threonine; 10-Formyltetrahydrofolate; L-Isoleucine; L-Alanyl-tRNA; O-Phospho-L-serine; L-Lysyl-tRNA; L-Leucyl-tRNA; L-Arginyl-tRNA(Arg); Glutaminyl-tRNA; Glycyl-tRNA(Gly); L-Methionyl-tRNA; L-Seryl-tRNA(Ser); L-Valyl-tRNA(Val); L-Prolyl-tRNA(Pro); L-Tyrosyl-tRNA(Tyr); L-Aspartyl-tRNA(Asp); L-Glutamyl-tRNA(Glu); L-Histidyl-tRNA(His); L-Threonyl-tRNA(Thr); L-Cysteinyl-tRNA(Cys); L-Isoleucyl-tRNA(Ile); N-Formylmethionyl-tRNA; L-Asparaginyl-tRNA(Asn); L-Phenylalanyl-tRNA(Phe); L-Tryptophanyl-tRNA(Trp); L-Glutamyl-tRNA(Gln); L-Aspartyl-tRNA(Asn); L-Seryl-tRNA(Sec); L-Selenocysteinyl-tRNA(Sec); L-Pyrrolysine; O-Phosphoseryl-tRNA(Sec); O-Phosphoseryl-tRNA(Cys); L-Pyrrolysyl-tRNA(Pyl)
